MapMan bin: External stimuli response > salinity
Species: Tarenaya hassleriana
Database: MapMan bin assignment (PLAZA 5.0)
Identifier: 26.6
Parent bin: External stimuli response
Child terms with annotated genes: External stimuli response > salinity > SOS (Salt Overly Sensitive) signalling pathway (9); External stimuli response > salinity > gibberellin-abscisic acid signalling pathways crosstalk (12)

External stimuli response > salinity > SOS (Salt Overly Sensitive) signalling pathway (9):
THA.LOC104798898 THA.LOC104799443 THA.LOC104799845 THA.LOC104803796 THA.LOC104805106 THA.LOC104808982 THA.LOC104810781 THA.LOC104815792 THA.LOC104822414

External stimuli response > salinity > gibberellin-abscisic acid signalling pathways crosstalk (12):
THA.LOC104815370, THA.LOC104808832, THA.LOC104822321, THA.LOC104805615, THA.LOC104819029, THA.LOC104823777, THA.LOC104805072, THA.LOC104822440, THA.LOC104826635, THA.LOC104820834, THA.LOC104824135, THA.LOC104827240
